Terpenoid backbone biosynthesis in Escherichia hermannii NBRC 105704
Subsystem of AGORA2 Escherichia hermannii NBRC 105704, a genome-scale metabolic model of Escherichia hermannii NBRC 105704, version 2.01. It holds 17 reactions and 12 genes.

reaction | equation | compartment | EC | gene rule | PMID
DXPS: 1-deoxy-D-xylulose 5-phosphate synthase | Glyceraldehyde 3-phosphate + proton + Pyruvate → Carbon dioxide + 1-deoxy-D-xylulose 5-phosphate | cytosol | 4.1.3.37 | 1115512.3.2935.peg | -
DXPRIr: 1-deoxy-D-xylulose reductoisomerase, reversible | 1-deoxy-D-xylulose 5-phosphate + proton + Nicotinamide adenine dinucleotide phosphate - reduced ⇌ 2-C-methyl-D-erythritol 4-phosphate + Nicotinamide adenine dinucleotide phosphate | cytosol | 1.1.1.267 | g.24323.CDS.2917 | -
MEPCT: 2-C-methyl-D-erythritol 4-phosphate cytidylyltransferase | 2-C-methyl-D-erythritol 4-phosphate + CTP + proton → 4-(cytidine 5-diphospho)-2-C-methyl-D-erythritol + Diphosphate | cytosol | 2.7.7.60 | g.24323.CDS.1541 | -
CDPMEK: 4-(cytidine 5-diphospho)-2-C-methyl-D-erythritol kinase | 4-(cytidine 5-diphospho)-2-C-methyl-D-erythritol + ATP → 2-phospho-4-(cytidine 5-diphospho)-2-C-methyl-D-erythritol + ADP + proton | cytosol | 2.7.1.148 | g.24323.CDS.3457 | -
MECDPS: 2-C-methyl-D-erythritol 2,4-cyclodiphosphate synthase | 2-phospho-4-(cytidine 5-diphospho)-2-C-methyl-D-erythritol → 2-C-methyl-D-erythritol 2,4-cyclodiphosphate + CMP | cytosol | 4.6.1.12 | g.24323.CDS.1825 | -
MECDPDH2: 2C-methyl-D-erythritol 2,4 cyclodiphosphate dehydratase | 2-C-methyl-D-erythritol 2,4-cyclodiphosphate + Nicotinamide adenine dinucleotide - reduced → 1-hydroxy-2-methyl-2-(E)-butenyl 4-diphosphate + Water + Nicotinamide adenine dinucleotide | cytosol | 1.17.7.1 | g.24323.CDS.639 | -
DMPPS: 1-hydroxy-2-methyl-2-(E)-butenyl 4-diphosphate reductase (dmpp) | 1-hydroxy-2-methyl-2-(E)-butenyl 4-diphosphate + proton + Nicotinamide adenine dinucleotide - reduced → Dimethylallyl diphosphate + Water + Nicotinamide adenine dinucleotide | cytosol | 1.17.1.2 | g.24323.CDS.1003 | -
DMPPS2r: 4-hydroxy-3-methylbut-2-enyl diphosphate reductase (NADP), reversible | 1-hydroxy-2-methyl-2-(E)-butenyl 4-diphosphate + proton + Nicotinamide adenine dinucleotide phosphate - reduced ⇌ Dimethylallyl diphosphate + Water + Nicotinamide adenine dinucleotide phosphate | cytosol | 1.17.1.2 | g.24323.CDS.1003 | -
IPDPS: 1-hydroxy-2-methyl-2-(E)-butenyl 4-diphosphate reductase (ipdp) | 1-hydroxy-2-methyl-2-(E)-butenyl 4-diphosphate + proton + Nicotinamide adenine dinucleotide - reduced → Water + Isopentenyl diphosphate + Nicotinamide adenine dinucleotide | cytosol | 1.17.1.2 | g.24323.CDS.1003 | -
GGTT: geranylgeranyltranstransferase | 2-trans,6-trans,10-trans-geranylgeranyl diphosphate(3-) + Isopentenyl diphosphate → all-trans-Pentaprenyl diphosphate + Diphosphate | cytosol | 2.5.1.81 | g.24323.CDS.3070 or g.24323.CDS.2881 or g.24323.CDS.1284 or g.24323.CDS.1680 | -
PPTT: trans-pentaprenyltranstransferase | Isopentenyl diphosphate + all-trans-Pentaprenyl diphosphate → all-trans-Hexaprenyl diphosphate + Diphosphate | cytosol | 2.5.1.90 | g.24323.CDS.2881 or g.24323.CDS.3070 or g.24323.CDS.1284 or g.24323.CDS.1680 | -
HEXTT: trans-hexaprenyltranstransferase | all-trans-Hexaprenyl diphosphate + Isopentenyl diphosphate → all-trans-Heptaprenyl diphosphate + Diphosphate | cytosol | 2.5.1.30 | g.24323.CDS.1284 or g.24323.CDS.2881 or g.24323.CDS.3070 or g.24323.CDS.1680 | -
HETT: all-trans-Heptaprenyltransferase | all-trans-Heptaprenyl diphosphate + Isopentenyl diphosphate → all-trans-Octaprenyl diphosphate + Diphosphate | cytosol | 2.5.1.90 | g.24323.CDS.1284 or g.24323.CDS.2881 or g.24323.CDS.3070 or g.24323.CDS.1680 | -
IPDPS2: isopentenyl-diphosphateNAD(P)+ oxidoreductase | 1-hydroxy-2-methyl-2-(E)-butenyl 4-diphosphate + proton + Nicotinamide adenine dinucleotide phosphate - reduced → Water + Isopentenyl diphosphate + Nicotinamide adenine dinucleotide phosphate | cytosol | 1.17.1.2 | g.24323.CDS.1003 | -
GGT: geranylgeranyltransferase | 2 2-trans,6-trans,10-trans-geranylgeranyl diphosphate(3-) ⇌ Prephytoene diphosphate + Diphosphate | cytosol | 2.5.1.32 | g.24323.CDS.3932 | -
PPHTDK: geranylgeranyltransferase | Prephytoene diphosphate ⇌ Phytoene + Diphosphate | cytosol | 2.5.1.32 | g.24323.CDS.3932 | -
PPHTDT: geranylgeranyltransferase | Prephytoene diphosphate ⇌ 15-cis-Phytoene + Diphosphate | cytosol | 2.5.1.32 | g.24323.CDS.3932 | -

Genes: g.24323.CDS.3457, g.24323.CDS.1003, g.24323.CDS.2917, 1115512.3.2935.peg, g.24323.CDS.3932, g.24323.CDS.3070, g.24323.CDS.2881, g.24323.CDS.1284, g.24323.CDS.1680, g.24323.CDS.639, g.24323.CDS.1825, g.24323.CDS.1541